Organism: Paracoccus solventivorans. Proteins placed by automatic annotation (unreviewed entries).

Sub-pathway: D-ribose 5-phosphate from D-ribulose 5-phosphate (non-oxidative stage)
Step 1 of 1: ribose-5-phosphate isomerase (EC 5.3.1.6). Genes: rpiA (SAMN05444389_105127, A0A1M7H2Z6)
  aldehydo-D-ribose 5-phosphate = D-ribulose 5-phosphate [RHEA:14657]

Sub-pathway: D-glyceraldehyde 3-phosphate and beta-D-fructose 6-phosphate from D-ribose 5-phosphate and D-xylulose 5-phosphate (non-oxidative stage)
Step 2 of 3: transaldolase (EC 2.2.1.2). Genes: tal (SAMN05444389_107127, A0A1M7I1H6)
  D-sedoheptulose 7-phosphate + D-glyceraldehyde 3-phosphate = D-erythrose 4-phosphate + beta-D-fructose 6-phosphate [RHEA:17053]

Sub-pathway: D-ribulose 5-phosphate from D-glucose 6-phosphate (oxidative stage)
Step 1 of 3: glucose-6-phosphate dehydrogenase (NADP(+)) (EC 1.1.1.49); glucose-6-phosphate dehydrogenase [NAD(P)(+)] (EC 1.1.1.363). Genes: zwf (SAMN05444389_103194, A0A1M7FQH2)
  D-glucose 6-phosphate + NADP(+) = 6-phospho-D-glucono-1,5-lactone + NADPH + H(+) [RHEA:15841]
Step 2 of 3: 6-phosphogluconolactonase (EC 3.1.1.31). Genes: pgl (SAMN05444389_103195, A0A1M7FR23)
  6-phospho-D-glucono-1,5-lactone + H2O = 6-phospho-D-gluconate + H(+) [RHEA:12556]

Pathway: pentose phosphate pathway (carbohydrate degradation) in Paracoccus solventivorans.
